One subsystem of EMBL GEMs Isobaculum melis DSM 13760, a genome-scale metabolic model of Isobaculum melis DSM 13760: 30 reactions and 10 genes.
The model file names no subsystems; reactions are grouped by the subsystem or pathway that their identifiers have in BiGG, VMH, KEGG or MetaCyc, so a group may be only a fragment of its pathway.

reaction | equation | compartment | EC | gene rule | PMID
4 aminobutyrate reversible transport in via proton symport | 4-Aminobutanoate [extracellular space] + H+ [extracellular space] <=> 4-Aminobutanoate [cytosol] + H+ [cytosol] | several | - | - | -
Acetoacetate transport via proton symport | Acetoacetate [extracellular space] + H+ [extracellular space] <=> Acetoacetate [cytosol] + H+ [cytosol] | several | - | - | -
Acetaldehyde reversible transport | Acetaldehyde [extracellular space] <=> Acetaldehyde [cytosol] | several | - | none (spontaneous) | -
L arganine reversible transport via proton symport | L-Arginine [extracellular space] + H+ [extracellular space] => L-Arginine [cytosol] + H+ [cytosol] | several | - | WP_092652100.1 | -
Butyrate transport via proton symport, reversible | Butyrate (n-C4:0) [extracellular space] + H+ [extracellular space] <=> Butyrate (n-C4:0) [cytosol] + H+ [cytosol] | several | - | - | -
Lysine/Cadaverine antiporter | 1,5-Diaminopentane [cytosol] + H+ [extracellular space] + L-Lysine [extracellular space] => H+ [cytosol] + L-Lysine [cytosol] + 1,5-Diaminopentane [extracellular space] | several | - | - | -
CO2 transporter via diffusion | CO2 [extracellular space] <=> CO2 [cytosol] | several | - | none (spontaneous) | -
Carnitine/butyrobetaine antiporter | Gamma-butyrobetaine [cytosol] + L-Carnitine [extracellular space] => L-Carnitine [cytosol] + Gamma-butyrobetaine [extracellular space] | several | - | - | -
Deoxycytidine transport in via proton symport | Deoxycytidine [extracellular space] + H+ [extracellular space] => Deoxycytidine [cytosol] + H+ [cytosol] | several | - | - | -
Deoxyribose transport via ABC system | ATP [cytosol] + H2O [cytosol] + Deoxyribose [extracellular space] => ADP [cytosol] + H+ [cytosol] + Phosphate [cytosol] + Deoxyribose [cytosol] | several | - | - | -
Formate transport via diffusion | Formate [extracellular space] <=> Formate [cytosol] | several | - | - | -
Fumarate transport via proton symport (3 H) | Fumarate [extracellular space] + 3 H+ [extracellular space] => Fumarate [cytosol] + 3 H+ [cytosol] | several | - | WP_092649172.1 | -
Glycolate transport via proton symport, reversible | Glycolate [extracellular space] + H+ [extracellular space] <=> Glycolate [cytosol] + H+ [cytosol] | several | - | - | -
Guanine reversible transport via proton symport | Guanine [extracellular space] + H+ [extracellular space] => Guanine [cytosol] + H+ [cytosol] | several | - | WP_092649313.1 | -
H2O transport via diffusion | H2O [extracellular space] <=> H2O [cytosol] | several | - | none (spontaneous) | -
H2St | Hydrogen sulfide [extracellular space] <=> Hydrogen sulfide [cytosol] | several | - | none (spontaneous) | -
Hypoxanthine reversible transport via proton symport | H+ [extracellular space] + Hypoxanthine [extracellular space] => H+ [cytosol] + Hypoxanthine [cytosol] | several | - | WP_092649313.1 | -
Potassium reversible transport  via proton symport | H+ [extracellular space] + Potassium [extracellular space] => H+ [cytosol] + Potassium [cytosol] | several | - | WP_092651594.1 or WP_092651972.1 | -
L lactate reversible transport via proton symport | H+ [extracellular space] + L-Lactate [extracellular space] <=> H+ [cytosol] + L-Lactate [cytosol] | several | - | - | -
Sodium proton antiporter  HNA is 11 | Sodium [cytosol] + H+ [extracellular space] => H+ [cytosol] + Sodium [extracellular space] | several | - | WP_092653589.1 or WP_092653592.1 | -
Ammonia reversible transport | Ammonium [extracellular space] <=> Ammonium [cytosol] | several | - | none (spontaneous) | -
NMN permease | NMN [extracellular space] => NMN [cytosol] | several | - | - | -
NMN transport via NMN glycohydrolase | H2O [cytosol] + NMN [extracellular space] => H+ [cytosol] + Nicotinamide [cytosol] + Alpha-D-Ribose 5-phosphate [cytosol] | several | 3.2.2.14 | - | -
O2 transport  diffusion | O2 [extracellular space] <=> O2 [cytosol] | several | - | none (spontaneous) | -
Pantothenate reversible transport via proton symport | H+ [extracellular space] + (R)-Pantothenate [extracellular space] <=> H+ [cytosol] + (R)-Pantothenate [cytosol] | several | - | - | -
Putrescine/ornithine antiporter | Ornithine [cytosol] + Putrescine [extracellular space] <=> Putrescine [cytosol] + Ornithine [extracellular space] | several | - | WP_092650836.1 | -
Spermidine transport out via proton antiport | Spermidine [cytosol] + H+ [extracellular space] => H+ [cytosol] + Spermidine [extracellular space] | several | - | WP_092653855.1 | -
Urea transport via facilitate diffusion | Urea [extracellular space] <=> Urea [cytosol] | several | - | - | -
Xanthine reversible transport | Xanthine [extracellular space] <=> Xanthine [cytosol] | several | - | WP_092650506.1 | -
Xanthosine transport in via proton symport | H+ [extracellular space] + Xanthosine [extracellular space] <=> H+ [cytosol] + Xanthosine [cytosol] | several | - | - | -

Genes: WP_092652100.1, WP_092649172.1, WP_092649313.1, WP_092651594.1, WP_092651972.1, WP_092653589.1, WP_092653592.1, WP_092650836.1, WP_092653855.1, WP_092650506.1

Subsystem: Transport, extracellular